Pathway: DNA replication - Christiangramia fulva
KEGG pathway grs03030
Organism: Christiangramia fulva (Prokaryotes > Bacteria > Bacteroidota > Christiangramia)
Projected from a reference pathway through KEGG orthologs, so not all of it need apply to this organism.
Class: Genetic Information Processing > Replication and repair

Genes
C7S20_00450: exonuclease [K02342; EC 2.7.7.7]
C7S20_11645: DNA polymerase III subunit epsilon [K02342; EC 2.7.7.7]
C7S20_16630: 3'-5' exonuclease [K02342; EC 2.7.7.7]
C7S20_16925: DNA polymerase III subunit epsilon [K02342; EC 2.7.7.7]
C7S20_07135: DNA polymerase III subunit alpha [K02337; EC 2.7.7.7]
C7S20_12885: DNA polymerase III subunit alpha [K02337; EC 2.7.7.7]
C7S20_13205: DNA polymerase III, subunit gamma and tau [K02343; EC 2.7.7.7]
C7S20_05945: DNA polymerase III subunit delta' [K02341; EC 2.7.7.7]
holA (C7S20_11345): DNA polymerase III subunit delta [K02340; EC 2.7.7.7]
dnaN (C7S20_16670): DNA polymerase III subunit beta [K02338; EC 2.7.7.7]
dnaB (C7S20_00745): replicative DNA helicase [K02314; EC 5.6.2.3]
dnaB (C7S20_19360): replicative DNA helicase [K02314; EC 5.6.2.3]
C7S20_01860: DNA primase [K02316; EC 2.7.7.101]
C7S20_04080: single-stranded DNA-binding protein [K03111]
C7S20_02460: single-stranded DNA-binding protein [K03111]
C7S20_19055: single-stranded DNA-binding protein [K03111]
C7S20_15260: single-stranded DNA-binding protein [K03111]
C7S20_06830: single-stranded DNA-binding protein [K03111]
C7S20_05180: ribonuclease HI [K03469; EC 3.1.26.4]
C7S20_02825: ribonuclease HII [K03470; EC 3.1.26.4]
C7S20_08225: DNA polymerase I [K02335; EC 2.7.7.7]
C7S20_00545: DNA ligase (NAD(+)) LigA [K01972; EC 6.5.1.2]
